L-rhamnose degradation in Brenneria goodwinii

Class: Carbohydrate degradation. Proteins placed by automatic annotation (unreviewed entries).

Sub-pathway: glycerone phosphate from L-rhamnose
Step 1 of 3: L-rhamnose isomerase (EC 5.3.1.14). Genes: rhaA (BN1221_02148c, A0A0G4JUS8)
  L-rhamnopyranose = L-rhamnulose [RHEA:23160]
Step 3 of 3: rhamnulose-1-phosphate aldolase (EC 4.1.2.19). Genes: rhaD (BN1221_02147c, A0A0G4JUV7)
  L-rhamnulose 1-phosphate = (S)-lactaldehyde + dihydroxyacetone phosphate [RHEA:19689]
